NAD(+) biosynthesis in Haloarcula mannanilytica

Class: Cofactor biosynthesis. Proteins placed by automatic annotation (unreviewed entries).

Sub-pathway: NAD(+) from deamido-NAD(+) (ammonia route)
Step 1 of 1: NAD(+) synthase (EC 6.3.1.5). Genes: nadE (Harman_18420, A0A4C2EJN8), Harman_30220 (A0A4C2EN60)
  deamido-NAD(+) + NH4(+) + ATP = AMP + diphosphate + NAD(+) + H(+) [RHEA:21188]

Sub-pathway: NAD(+) from nicotinamide D-ribonucleotide
Step 1 of 1: nicotinamide-nucleotide adenylyltransferase (EC 2.7.7.1). Genes: Harman_23020 (A0A4C2EL08)
  beta-nicotinamide D-ribonucleotide + ATP + H(+) = diphosphate + NAD(+) [RHEA:21360]

Sub-pathway: quinolinate from iminoaspartate
Step 1 of 1: quinolinate synthase (EC 2.5.1.72). Genes: nadA (Harman_10000, A0A4C2EF33)
  iminosuccinate + dihydroxyacetone phosphate = quinolinate + phosphate + 2 H2O + H(+) [RHEA:25888]

Sub-pathway: nicotinate D-ribonucleotide from quinolinate
Step 1 of 1: nicotinate-nucleotide diphosphorylase (carboxylating) (EC 2.4.2.19). Genes: Harman_10020 (A0A4C2EH68)
  nicotinate beta-D-ribonucleotide + CO2 + diphosphate = quinolinate + 5-phospho-alpha-D-ribose 1-diphosphate + 2 H(+) [RHEA:12733]

Not placed at a step:
Other members. Genes: Harman_10010 (A0A4C2EF08)
